Organism: Davidia involucrata
Source: MapMan bin assignment (PLAZA 5.0)

Genes assigned to this bin (9):
Dinv08129 Dinv31835 Dinv31746 Dinv12323 Dinv33680 Dinv35007 Dinv02659 Dinv20702 Dinv17084

MapMan bin: RNA biosynthesis > transcriptional regulation > transcription factor (E2F)
Identifier: 15.5.10
Parent bin: RNA biosynthesis > transcriptional regulation
